A KEGG organism pathway
Organism: Paracoccus aestuarii (Prokaryotes > Bacteria > Alphaproteobacteria > Paracoccus)
Derived from the reference map by orthology, which does not show that the pathway is active here.

Reaction sequence 1
(1) Propanoyl-CoA => (S)-Methylmalonyl-CoA. ATP + Propanoyl-CoA + HCO3- <=> ADP + Orthophosphate + (S)-Methylmalonyl-CoA (R01859, EC 6.4.1.3). Catalysed by propionyl-CoA carboxylase alpha subunit: JHW48_08440; propionyl-CoA carboxylase beta subunit: JHW48_08465; acetyl-CoA/propionyl-CoA/long-chain acyl-CoA carboxylase, biotin carboxylase, biotin carboxyl carrier protein: JHW48_17825.
(2) (S)-Methylmalonyl-CoA <=> (R)-Methylmalonyl-CoA. (R)-Methylmalonyl-CoA <=> (S)-Methylmalonyl-CoA (R02765, EC 5.1.99.1). Catalysed by methylmalonyl-CoA/ethylmalonyl-CoA epimerase: mce (JHW48_12525).
(3) (R)-Methylmalonyl-CoA <=> Succinyl-CoA (R00833, EC 5.4.99.2). Catalysed by methylmalonyl-CoA mutase: scpA (JHW48_08410).

Reaction sequence 2 (genes listed for only part of it)
(1) L-Leucine <=> 4-Methyl-2-oxopentanoate. L-Leucine + 2-Oxoglutarate <=> 4-Methyl-2-oxopentanoate + L-Glutamate (R01090, EC 2.6.1.42). Catalysed by branched-chain amino acid aminotransferase: JHW48_01615.
(2) 4-Methyl-2-oxopentanoate + Enzyme N6-(lipoyl)lysine => [Dihydrolipoyllysine-residue (2-methylpropanoyl)transferase] S-(3-methylbutanoyl)dihydrolipoyllysine. Reaction R07601 then R07602. No gene is listed for this step.
(3) [Dihydrolipoyllysine-residue (2-methylpropanoyl)transferase] S-(3-methylbutanoyl)dihydrolipoyllysine => 3-Methylbutanoyl-CoA + Enzyme N6-(dihydrolipoyl)lysine. Reaction R04097. No gene is listed for this step.
(4) Enzyme N6-(dihydrolipoyl)lysine => Enzyme N6-(lipoyl)lysine. Enzyme N6-(dihydrolipoyl)lysine + NAD+ <=> Enzyme N6-(lipoyl)lysine + NADH + H+ (R07618, EC 1.8.1.4). Catalysed by dihydrolipoyl dehydrogenase: lpdA (JHW48_06445), lpdA (JHW48_11035), JHW48_17260.
(5) From the product of step 3: 3-Methylbutanoyl-CoA => 3-Methylcrotonyl-CoA. 3-Methylbutanoyl-CoA + FAD <=> 3-Methylcrotonyl-CoA + FADH2 (R04095, EC 1.3.8.4, 1.3.8.7). Catalysed by acyl-CoA dehydrogenase: JHW48_11985, JHW48_17300; isovaleryl-CoA dehydrogenase: JHW48_10115.
(6) 3-Methylcrotonyl-CoA => 3-Methylglutaconyl-CoA. ATP + 3-Methylcrotonyl-CoA + HCO3- <=> ADP + Orthophosphate + 3-Methylglutaconyl-CoA (R04138, EC 6.4.1.4). Catalysed by 3-methylcrotonyl-CoA carboxylase alpha subunit: JHW48_10095; 3-methylcrotonyl-CoA carboxylase beta subunit: JHW48_10100.
(7) 3-Methylglutaconyl-CoA <=> (S)-3-Hydroxy-3-methylglutaryl-CoA. (S)-3-Hydroxy-3-methylglutaryl-CoA <=> 3-Methylglutaconyl-CoA + H2O (R02085, EC 4.2.1.18). Catalysed by methylglutaconyl-CoA hydratase: JHW48_10085.
(8) (S)-3-Hydroxy-3-methylglutaryl-CoA => Acetoacetate. (S)-3-Hydroxy-3-methylglutaryl-CoA <=> Acetyl-CoA + Acetoacetate (R01360, EC 4.1.3.4). Catalysed by hydroxymethylglutaryl-CoA lyase: JHW48_10090.

Further reactions
- L-Leucine <=> 4-Methyl-2-oxopentanoate. L-Leucine + H2O + NAD+ <=> 4-Methyl-2-oxopentanoate + Ammonia + NADH + H+ (R01088, EC 1.4.1.9). Catalysed by leucine dehydrogenase: JHW48_11055.
- (S)-2-Methylbutanoyl-CoA => 2-Methylbut-2-enoyl-CoA. (S)-2-Methylbutanoyl-CoA + Acceptor <=> 2-Methylbut-2-enoyl-CoA + Reduced acceptor (R03172, EC 1.3.8.7). Catalysed by acyl-CoA dehydrogenase: JHW48_11985, JHW48_17300.
- 2-Methylbut-2-enoyl-CoA => (2S,3S)-3-Hydroxy-2-methylbutanoyl-CoA. (2S,3S)-3-Hydroxy-2-methylbutanoyl-CoA <=> 2-Methylbut-2-enoyl-CoA + H2O (R04204, EC 4.2.1.17). Catalysed by 3-hydroxyacyl-CoA dehydrogenase / enoyl-CoA hydratase / 3-hydroxybutyryl-CoA epimerase: JHW48_11425.
- (2S,3S)-3-Hydroxy-2-methylbutanoyl-CoA <=> 2-Methylacetoacetyl-CoA. (2S,3S)-3-Hydroxy-2-methylbutanoyl-CoA + NAD+ <=> 2-Methylacetoacetyl-CoA + NADH + H+ (R04203, EC 1.1.1.35). Catalysed by 3-hydroxyacyl-CoA dehydrogenase / enoyl-CoA hydratase / 3-hydroxybutyryl-CoA epimerase: JHW48_11425.
- 2-Methylacetoacetyl-CoA => Propanoyl-CoA + Acetyl-CoA. Propanoyl-CoA + Acetyl-CoA <=> CoA + 2-Methylacetoacetyl-CoA (R00927, EC 2.3.1.16). Catalysed by acetyl-CoA acyltransferase: JHW48_14040.
- Acetyl-CoA <=> Acetoacetyl-CoA. 2 Acetyl-CoA <=> CoA + Acetoacetyl-CoA (R00238, EC 2.3.1.16, 2.3.1.9). Catalysed by acetyl-CoA C-acetyltransferase: JHW48_14040, JHW48_01405, JHW48_04725, JHW48_11420, JHW48_12015, JHW48_13525, bktB (JHW48_15130).
- 2-Methylpropanoyl-CoA => 2-Methylprop-2-enoyl-CoA. 2-Methylpropanoyl-CoA + Acceptor <=> 2-Methylprop-2-enoyl-CoA + Reduced acceptor (R02661, EC 1.3.8.7). Catalysed by acyl-CoA dehydrogenase: JHW48_11985, JHW48_17300.
- 2-Methylprop-2-enoyl-CoA => (S)-3-Hydroxyisobutyryl-CoA. 2-Methylprop-2-enoyl-CoA + H2O <=> (S)-3-Hydroxyisobutyryl-CoA (R04224, EC 4.2.1.17). Catalysed by 3-hydroxyacyl-CoA dehydrogenase / enoyl-CoA hydratase / 3-hydroxybutyryl-CoA epimerase: JHW48_11425.
- (S)-3-Hydroxyisobutyrate <=> (S)-Methylmalonate semialdehyde. (S)-3-Hydroxyisobutyrate + NAD+ <=> (S)-Methylmalonate semialdehyde + NADH + H+ (R05066, EC 1.1.1.31). Catalysed by 3-hydroxyisobutyrate dehydrogenase: mmsB (JHW48_05510).
- (S)-Methylmalonate semialdehyde => Methylmalonate. (S)-Methylmalonate semialdehyde + NAD+ + H2O <=> Methylmalonate + NADH + H+ (R03869, EC 1.2.1.3). Catalysed by aldehyde dehydrogenase (NAD+): JHW48_12805, JHW48_14210, JHW48_15240.
- Methylmalonate => (R)-Methylmalonyl-CoA. Methylmalonate + CoA + ATP <=> (R)-Methylmalonyl-CoA + AMP + Diphosphate (R03383, EC 6.2.1.-). Catalysed by malonyl-CoA/methylmalonyl-CoA synthetase: JHW48_00885.
- 3-Methylcrotonyl-CoA <=> 3-Hydroxyisovaleryl-CoA. 3-Hydroxyisovaleryl-CoA <=> 3-Methylcrotonyl-CoA + H2O (R04137, EC 4.2.1.17). Catalysed by 3-hydroxyacyl-CoA dehydrogenase / enoyl-CoA hydratase / 3-hydroxybutyryl-CoA epimerase: JHW48_11425.
- Acetoacetate <=> Acetoacetyl-CoA. Succinyl-CoA + Acetoacetate <=> Succinate + Acetoacetyl-CoA (R00410, EC 2.8.3.5). Catalysed by 3-oxoacid CoA-transferase subunit A: JHW48_12650; 3-oxoacid CoA-transferase subunit B: JHW48_12655.
- L-Valine <=> 3-Methyl-2-oxobutanoic acid. L-Valine + 2-Oxoglutarate <=> 3-Methyl-2-oxobutanoic acid + L-Glutamate (R01214, EC 2.6.1.42). Catalysed by branched-chain amino acid aminotransferase: JHW48_01615.
- L-Valine <=> 3-Methyl-2-oxobutanoic acid. L-Valine + H2O + NAD+ <=> 3-Methyl-2-oxobutanoic acid + Ammonia + NADH + H+ (R01434, EC 1.4.1.9). Catalysed by leucine dehydrogenase: JHW48_11055.
- 2-Methyl-3-oxopropanoate => Propanoyl-CoA. 2-Methyl-3-oxopropanoate + CoA + NAD+ <=> Propanoyl-CoA + CO2 + NADH + H+ (R00922, EC 1.2.1.27). Catalysed by malonate-semialdehyde dehydrogenase (acetylating) / methylmalonate-semialdehyde dehydrogenase: JHW48_05530.
- L-Isoleucine <=> (S)-3-Methyl-2-oxopentanoic acid. L-Isoleucine + 2-Oxoglutarate <=> (S)-3-Methyl-2-oxopentanoic acid + L-Glutamate (R02199, EC 2.6.1.42). Catalysed by branched-chain amino acid aminotransferase: JHW48_01615.
- L-3-Aminoisobutanoate <=> (S)-Methylmalonate semialdehyde. L-Alanine + (S)-Methylmalonate semialdehyde <=> Pyruvate + L-3-Aminoisobutanoate (R04187, EC 2.6.1.18). Catalysed by beta-alanine--pyruvate transaminase: JHW48_09190.

This pathway is Valine, leucine and isoleucine degradation - Paracoccus aestuarii.
KEGG pathway paex00280
Class: Metabolism > Amino acid metabolism

Modules complete in this genome
- Propanoyl-CoA metabolism, propanoyl-CoA => succinyl-CoA (M00741)
